A KEGG organism pathway
Organism: Geoglobus acetivorans (Prokaryotes > Archaea > Methanobacteriota > Geoglobus)
Genes are placed on KEGG's reference pathway by orthology. The organism may not use every step.

## Reaction sequence 1
Step 1: L-Glutamate => N-Acetyl-L-glutamate. Acetyl-CoA + L-Glutamate <=> CoA + N-Acetyl-L-glutamate (R00259, EC 2.3.1.1). Catalysed by glutamate N-acetyltransferase / amino-acid N-acetyltransferase: GACE_0930.
Step 2: N-Acetyl-L-glutamate => N-Acetyl-L-glutamate 5-phosphate. ATP + N-Acetyl-L-glutamate <=> ADP + N-Acetyl-L-glutamate 5-phosphate (R02649, EC 2.7.2.8). Catalysed by acetylglutamate kinase: GACE_0517.
Step 3: N-Acetyl-L-glutamate 5-phosphate => N-Acetyl-L-glutamate 5-semialdehyde. N-Acetyl-L-glutamate 5-semialdehyde + Orthophosphate + NADP+ <=> N-Acetyl-L-glutamate 5-phosphate + NADPH + H+ (R03443, EC 1.2.1.38). Catalysed by N-acetyl-gamma-glutamyl-phosphate reductase: GACE_0054.
Step 4: N-Acetyl-L-glutamate 5-semialdehyde => N-Acetylornithine. N-Acetylornithine + 2-Oxoglutarate <=> N-Acetyl-L-glutamate 5-semialdehyde + L-Glutamate (R02283, EC 2.6.1.11). Catalysed by acetylornithine/N-succinyldiaminopimelate aminotransferase: GACE_1080.
Step 5: N-Acetylornithine => L-Ornithine. N-Acetylornithine + H2O <=> Acetate + L-Ornithine (R00669, EC 3.5.1.16). Catalysed by acetylornithine deacetylase: GACE_1493. Alternatively: N-Acetylornithine + L-Glutamate <=> L-Ornithine + N-Acetyl-L-glutamate (R02282, EC 2.3.1.35). Catalysed by glutamate N-acetyltransferase / amino-acid N-acetyltransferase: GACE_0930.

## Reaction sequence 2
Step 1: Carbamoyl phosphate + L-Ornithine => L-Citrulline. Carbamoyl phosphate + L-Ornithine <=> Orthophosphate + L-Citrulline (R01398, EC 2.1.3.3). Catalysed by ornithine carbamoyltransferase: GACE_0365.
Step 2: L-Citrulline + L-Aspartate => N-(L-Arginino)succinate. ATP + L-Citrulline + L-Aspartate <=> AMP + Diphosphate + N-(L-Arginino)succinate (R01954, EC 6.3.4.5). Catalysed by argininosuccinate synthase: GACE_0349.
Step 3: N-(L-Arginino)succinate => L-Arginine + Fumarate. N-(L-Arginino)succinate <=> Fumarate + L-Arginine (R01086, EC 4.3.2.1). Catalysed by argininosuccinate lyase: GACE_0116.

## Reaction sequence 3 (genes listed for only part of it)
Step 1: Ammonia => L-Glutamine. ATP + L-Glutamate + Ammonia <=> ADP + Orthophosphate + L-Glutamine (R00253, EC 6.3.1.2). Catalysed by glutamine synthetase: GACE_0277.
Step 2: L-Glutamine => Carbamoyl phosphate. 2 ATP + L-Glutamine + HCO3- + H2O <=> 2 ADP + Orthophosphate + L-Glutamate + Carbamoyl phosphate (R00575, EC 6.3.5.5). Catalysed by carbamoyl-phosphate synthase large subunit: GACE_0556; carbamoyl-phosphate synthase small subunit: GACE_0557.
Step 3: Carbamoyl phosphate => L-Citrulline. Reaction R01398 (GACE_0365), as in step 1 of reaction sequence 2.
Step 4: L-Citrulline => N-(L-Arginino)succinate. Reaction R01954 (GACE_0349), as in step 2 of reaction sequence 2.
Step 5: N-(L-Arginino)succinate => L-Arginine. Reaction R01086 (GACE_0116), as in step 3 of reaction sequence 2.
Step 6: L-Arginine => CO2 + Ammonia. Reaction R13308. No gene is listed for this step.

## Further reactions
- N-Acetyl-L-citrulline => L-Citrulline. N-Acetyl-L-citrulline + H2O <=> Acetate + L-Citrulline (R09107, EC 3.5.1.16). Catalysed by acetylornithine deacetylase: GACE_1493.
- L-Glutamate <=> Ammonia. L-Glutamate + NAD+ + H2O <=> 2-Oxoglutarate + Ammonia + NADH + H+ (R00243, EC 1.4.1.3). Catalysed by glutamate dehydrogenase (NAD(P)+): GACE_0946.
- L-Glutamate <=> Ammonia. L-Glutamate + NADP+ + H2O <=> 2-Oxoglutarate + Ammonia + NADPH + H+ (R00248, EC 1.4.1.3). Catalysed by glutamate dehydrogenase (NAD(P)+): GACE_0946.
- L-Glutamine => Ammonia. L-Glutamine + H2O <=> L-Glutamate + Ammonia (R00256, EC 3.5.1.2, 6.3.5.5). Catalysed by carbamoyl-phosphate synthase large subunit: GACE_0556; carbamoyl-phosphate synthase small subunit: GACE_0557; phosphoribosylformylglycinamidine synthase subunit PurQ / glutaminase: GACE_2005.
- 2-Oxoglutarate => L-Glutamate. L-Aspartate + 2-Oxoglutarate <=> Oxaloacetate + L-Glutamate (R00355, EC 2.6.1.1). Catalysed by aspartate aminotransferase: GACE_1453.

The pathway described above: Arginine biosynthesis - Geoglobus acetivorans
KEGG pathway gac00220
Class: Metabolism > Amino acid metabolism

## Modules complete in this genome
- Ornithine biosynthesis, glutamate => ornithine (M00028)
- Arginine biosynthesis, ornithine => arginine (M00844)
